# Cytoskeleton in muscle cells - Naumovozyma castellii
KEGG pathway ncs04820
Organism: Naumovozyma castellii (Eukaryotes > Fungi > Ascomycetes > Saccharomycetes)
Genes are placed on KEGG's reference pathway by orthology. The organism may not use every step.
Class: Cellular Processes > Cell motility

[Genes]
  NCAS0A06760 (NCAS_0A06760): myosin 1 [K10352]
  NCAS0A05660 (NCAS_0A05660): uncharacterized protein [K10364]
  NCAS0A13300 (NCAS_0A13300): F-actin-capping protein subunit beta [K10365]
  NCAS0C05630 (NCAS_0C05630): uncharacterized protein [K01689; EC 4.2.1.11]
  NCAS0D01320 (NCAS_0D01320): phosphopyruvate hydratase ENO2 [K01689; EC 4.2.1.11]
  NCAS0B07570 (NCAS_0B07570): metallo-dependent hydrolase superfamily protein [K01490; EC 3.5.4.6]
  NCAS0H02850 (NCAS_0H02850): AMP deaminase [K01490; EC 3.5.4.6]
